A KEGG organism pathway
Organism: Novosphingobium capsulatum (Prokaryotes > Bacteria > Alphaproteobacteria > Novosphingobium)
The steps and any description are KEGG's general ones. This genome's genes are matched to them by orthology.
Only part of this genome's gene assignments is listed here.

[Reaction sequence 1 (genes listed for only part of it)]
1. Palmitoyl-CoA => trans-Hexadec-2-enoyl-CoA. Reaction R01279.
2. trans-Hexadec-2-enoyl-CoA <=> (S)-3-Hydroxyhexadecanoyl-CoA. Reaction R04738.
3. (S)-3-Hydroxyhexadecanoyl-CoA <=> 3-Oxopalmitoyl-CoA. (S)-3-Hydroxyhexadecanoyl-CoA + NAD+ <=> 3-Oxopalmitoyl-CoA + NADH + H+ (R04737, EC 1.1.1.35). Catalysed by 3-hydroxyacyl-CoA dehydrogenase: U0041_20435.
4. 3-Oxopalmitoyl-CoA <=> Tetradecanoyl-CoA + Acetyl-CoA. Tetradecanoyl-CoA + Acetyl-CoA <=> CoA + 3-Oxopalmitoyl-CoA (R03991, EC 2.3.1.16). Catalysed by acetyl-CoA acyltransferase: U0041_06245.
5. Tetradecanoyl-CoA => trans-Tetradec-2-enoyl-CoA. Reaction R03990.
6. trans-Tetradec-2-enoyl-CoA <=> (S)-3-Hydroxytetradecanoyl-CoA. Reaction R04740.
7. (S)-3-Hydroxytetradecanoyl-CoA <=> 3-Oxotetradecanoyl-CoA. (S)-3-Hydroxytetradecanoyl-CoA + NAD+ <=> 3-Oxotetradecanoyl-CoA + NADH (R04739, EC 1.1.1.35). Catalysed by 3-hydroxyacyl-CoA dehydrogenase: U0041_20435.
8. 3-Oxotetradecanoyl-CoA <=> Lauroyl-CoA + Acetyl-CoA. Lauroyl-CoA + Acetyl-CoA <=> CoA + 3-Oxotetradecanoyl-CoA (R03858, EC 2.3.1.16). Catalysed by acetyl-CoA acyltransferase: U0041_06245.
9. Lauroyl-CoA => 2-trans-Dodecenoyl-CoA. Reaction R03857.
10. 2-trans-Dodecenoyl-CoA <=> (S)-3-Hydroxydodecanoyl-CoA. Reaction R04170.
11. (S)-3-Hydroxydodecanoyl-CoA <=> 3-Oxododecanoyl-CoA. (S)-3-Hydroxydodecanoyl-CoA + NAD+ <=> 3-Oxododecanoyl-CoA + NADH + H+ (R04741, EC 1.1.1.35). Catalysed by 3-hydroxyacyl-CoA dehydrogenase: U0041_20435.
12. 3-Oxododecanoyl-CoA <=> Decanoyl-CoA + Acetyl-CoA. Decanoyl-CoA + Acetyl-CoA <=> CoA + 3-Oxododecanoyl-CoA (R04742, EC 2.3.1.16). Catalysed by acetyl-CoA acyltransferase: U0041_06245.
13. Decanoyl-CoA => trans-Dec-2-enoyl-CoA. Reaction R04754.
14. trans-Dec-2-enoyl-CoA <=> (S)-Hydroxydecanoyl-CoA. Reaction R04744.
15. (S)-Hydroxydecanoyl-CoA <=> 3-Oxodecanoyl-CoA. (S)-Hydroxydecanoyl-CoA + NAD+ <=> 3-Oxodecanoyl-CoA + NADH + H+ (R04743, EC 1.1.1.35). Catalysed by 3-hydroxyacyl-CoA dehydrogenase: U0041_20435.
16. 3-Oxodecanoyl-CoA <=> Octanoyl-CoA + Acetyl-CoA. Octanoyl-CoA + Acetyl-CoA <=> CoA + 3-Oxodecanoyl-CoA (R03778, EC 2.3.1.16). Catalysed by acetyl-CoA acyltransferase: U0041_06245.
17. Octanoyl-CoA => trans-Oct-2-enoyl-CoA. Reaction R03777.
18. trans-Oct-2-enoyl-CoA <=> (S)-3-Hydroxyoctanoyl-CoA. Reaction R04746.
19. (S)-3-Hydroxyoctanoyl-CoA <=> 3-Oxooctanoyl-CoA. (S)-3-Hydroxyoctanoyl-CoA + NAD+ <=> 3-Oxooctanoyl-CoA + NADH + H+ (R04745, EC 1.1.1.35). Catalysed by 3-hydroxyacyl-CoA dehydrogenase: U0041_20435.
20. 3-Oxooctanoyl-CoA <=> Hexanoyl-CoA + Acetyl-CoA. Hexanoyl-CoA + Acetyl-CoA <=> CoA + 3-Oxooctanoyl-CoA (R04747, EC 2.3.1.16). Catalysed by acetyl-CoA acyltransferase: U0041_06245.
21. Hexanoyl-CoA => trans-Hex-2-enoyl-CoA. Reaction R04751.
22. trans-Hex-2-enoyl-CoA <=> (S)-Hydroxyhexanoyl-CoA. Reaction R04749.
23. (S)-Hydroxyhexanoyl-CoA <=> 3-Oxohexanoyl-CoA. (S)-Hydroxyhexanoyl-CoA + NAD+ <=> 3-Oxohexanoyl-CoA + NADH + H+ (R04748, EC 1.1.1.35). Catalysed by 3-hydroxyacyl-CoA dehydrogenase: U0041_20435.
24. 3-Oxohexanoyl-CoA <=> Butanoyl-CoA + Acetyl-CoA. Acetyl-CoA + Butanoyl-CoA <=> CoA + 3-Oxohexanoyl-CoA (R01177, EC 2.3.1.16). Catalysed by acetyl-CoA acyltransferase: U0041_06245.
25. Butanoyl-CoA => Crotonoyl-CoA. Reaction R01175.
26. Crotonoyl-CoA <=> (S)-3-Hydroxybutanoyl-CoA. Reaction R03026.
27. (S)-3-Hydroxybutanoyl-CoA <=> Acetoacetyl-CoA. (S)-3-Hydroxybutanoyl-CoA + NAD+ <=> Acetoacetyl-CoA + NADH + H+ (R01975, EC 1.1.1.35). Catalysed by 3-hydroxyacyl-CoA dehydrogenase: U0041_20435.
28. Acetoacetyl-CoA <=> Acetyl-CoA. 2 Acetyl-CoA <=> CoA + Acetoacetyl-CoA (R00238, EC 2.3.1.16). Catalysed by acetyl-CoA acyltransferase: U0041_06245.

[Further reactions]
  Hexadecanoic acid <=> Palmitoyl-CoA. ATP + Hexadecanoic acid + CoA <=> AMP + Palmitoyl-CoA + Diphosphate (R01280, EC 6.2.1.3). Catalysed by long-chain-fatty-acid---CoA ligase: U0041_02510.
  Primary alcohol <=> Aldehyde. Primary alcohol + NAD+ <=> Aldehyde + NADH + H+ (R00623, EC 1.1.1.1). Catalysed by alcohol dehydrogenase, propanol-preferring: adhP (U0041_13965), adhP (U0041_21535).
  Aldehyde <=> Fatty acid. Aldehyde + NAD+ + H2O <=> Fatty acid + NADH + H+ (R00631, EC 1.2.1.3). Catalysed by aldehyde dehydrogenase (NAD+): U0041_07395.

This pathway is Fatty acid degradation - Novosphingobium capsulatum.
KEGG pathway ncp00071
Class: Metabolism > Lipid metabolism

[Modules complete in this genome]
  beta-Oxidation, acyl-CoA synthesis (M00086)
  beta-Oxidation (M00087)
